# Chromatin organisation > DNA methylation > RNA-directed DNA methylation (RdDM) pathway > non-canonical RdDM pathway > siRNA-binding factor (AGO2)

Organism: Daucus carota
Source: MapMan bin assignment (PLAZA 5.0)

Genes assigned to this bin (2):
- DCAR_004316
- DCAR_007791

Identifier: 12.5.1.15.2
Parent bin: Chromatin organisation > DNA methylation > RNA-directed DNA methylation (RdDM) pathway > non-canonical RdDM pathway
